16S rRNA modification in Thalassococcus S3

Genome GCF_004216475.1 (Alphaproteobacteria); 12 of 16 orthologous groups present.

- RsmA, 16S rRNA A1518 and A1519 N6-dimethyltransferase RsmA/KsgA/DIM1 (COG0030; EC 2.1.1.182): CFI11_RS10350 (WP_130405632.1, 280 aa)
  adenosine(1518)/adenosine(1519) in 16S rRNA + 4 S-adenosyl-L-methionine = N(6)-dimethyladenosine(1518)/N(6)-dimethyladenosine(1519) in 16S rRNA + 4 S-adenosyl-L-homocysteine + 4 H(+)
- RsmB, 16S rRNA C967 or C1407 C5-methylase, RsmB/RsmF family (COG0144; EC 2.1.1.176): CFI11_RS11190 (WP_130405938.1, 393 aa), CFI11_RS21295 (WP_130409498.1, 431 aa)
  cytidine(967) in 16S rRNA + S-adenosyl-L-methionine = 5-methylcytidine(967) in 16S rRNA + S-adenosyl-L-homocysteine + H(+)
- RsmC, 16S rRNA G1207 or 23S rRNA G1835 methylase RsmC/RlmG (COG2813; EC 2.1.1.172;EC 2.1.1.174): CFI11_RS03790 (WP_130403214.1, 327 aa)
  guanosine(1207) in 16S rRNA + S-adenosyl-L-methionine = N(2)-methylguanosine(1207) in 16S rRNA + S-adenosyl-L-homocysteine + H(+); guanosine(1835) in 23S rRNA + S-adenosyl-L-methionine = N(2)-methylguanosine(1835) in 23S rRNA + S-adenosyl-L-homocysteine + H(+)
- RsmD, 16S rRNA G966 N2-methylase RsmD (COG0742; EC 2.1.1.171): CFI11_RS00250 (WP_130401892.1, 253 aa), CFI11_RS18115 (WP_130408465.1, 186 aa)
  guanosine(966) in 16S rRNA + S-adenosyl-L-methionine = N(2)-methylguanosine(966) in 16S rRNA + S-adenosyl-L-homocysteine + H(+)
- RsmE, 16S rRNA U1498 N3-methylase RsmE (COG1385; EC 2.1.1.193): CFI11_RS20350 (WP_130409256.1, 239 aa)
  uridine(1498) in 16S rRNA + S-adenosyl-L-methionine = N(3)-methyluridine(1498) in 16S rRNA + S-adenosyl-L-homocysteine + H(+)
- RsmG, 16S rRNA G527 N7-methylase RsmG (COG0357; EC 2.1.1.170): CFI11_RS23325 (WP_130409878.1, 203 aa)
  guanosine(527) in 16S rRNA + S-adenosyl-L-methionine = N(7)-methylguanosine(527) in 16S rRNA + S-adenosyl-L-homocysteine
- RmsH, 16S rRNA C1402 N4-methylase RsmH (COG0275; EC 2.1.1.199): CFI11_RS08375 (WP_130404904.1, 331 aa)
  cytidine(1402) in 16S rRNA + S-adenosyl-L-methionine = N(4)-methylcytidine(1402) in 16S rRNA + S-adenosyl-L-homocysteine + H(+)
- RsmI, 16S rRNA C1402 (ribose-2'-O) methylase RsmI (COG0313; EC 2.1.1.198): CFI11_RS20515 (WP_130409319.1, 284 aa)
  cytidine(1402) in 16S rRNA + S-adenosyl-L-methionine = 2'-O-methylcytidine(1402) in 16S rRNA + S-adenosyl-L-homocysteine + H(+)
- RimM, 16S rRNA maturation factor RimM (COG0806): CFI11_RS01665 (WP_130402434.1, 168 aa)
- RsuA, 16S rRNA U516 or 23S rRNA U2605 pseudouridylate synthase RsuA (COG1187; EC 5.4.99.19): CFI11_RS07745 (WP_130404686.1, 258 aa), CFI11_RS10485 (WP_130405681.1, 198 aa)
  uridine(516) in 16S rRNA = pseudouridine(516) in 16S rRNA
- YbeY, 16S rRNA maturation RNase YbeY (COG0319): CFI11_RS05785 (WP_130403957.1, 170 aa)
- RlmE, 16S rRNA U1369 methylase RlmE/FtsJ (COG0293): CFI11_RS12175 (WP_130406296.1, 233 aa)
Not found in this genome: IMP4 (COG2136), Nop10 (COG2260), Tsr3 (COG2042), GAR1 (COG3277)
